A KEGG organism pathway
Organism: Mycobacterium hainanense (Prokaryotes > Bacteria > Actinomycetota > Mycobacterium)
Projected from a reference pathway through KEGG orthologs, so not all of it need apply to this organism.
Only part of this genome's gene assignments is listed here.

Reactions:
* Perillyl aldehyde => Perillic acid. Perillyl aldehyde + H2O + NAD+ <=> Perillic acid + NADH + H+ (R06366, EC 1.2.1.3). Catalysed by aldehyde dehydrogenase (NAD+): ACEL92_09450.

Name of this pathway: Limonene and pinene degradation - Mycobacterium hainanense
KEGG pathway mhaf00903
Class: Metabolism > Metabolism of terpenoids and polyketides
